A KEGG organism pathway
Organism: Vigna angularis (adzuki bean) (Eukaryotes > Plants > Eudicots > Pea family)
Projected from a reference pathway through KEGG orthologs, so not all of it need apply to this organism.

## Genes
- 108319309: polyubiquitin [K08770]
- 108326015: polyubiquitin [K08770]
- 108328043: ubiquitin-60S ribosomal protein L40 [K02927]
- 108330040: ubiquitin-60S ribosomal protein L40 [K02927]
- 108332424: ubiquitin-40S ribosomal protein S27a [K02977]
- 108335203: ubiquitin-40S ribosomal protein S27a [K02977]
- 108338032: ubiquitin-activating enzyme E1 1-like [K03178; EC 6.2.1.45]
- 108342825: ubiquitin-activating enzyme E1 1 [K03178; EC 6.2.1.45]
- 108332438: SUMO-activating enzyme subunit 1A isoform X2 [K10684; EC 6.2.1.45]
- 108340505: SUMO-activating enzyme subunit 2 [K10685; EC 6.2.1.45]
- 108323829: NEDD8-activating enzyme E1 catalytic subunit [K10686; EC 6.2.1.64]
- 108321754: ubiquitin-conjugating enzyme E2 2 isoform X1 [K10573; EC 2.3.2.23]
- 108322479: ubiquitin-conjugating enzyme E2 2 isoform X6 [K10573; EC 2.3.2.23]
- 108342911: ubiquitin-conjugating enzyme E2 2 isoform X1 [K10573; EC 2.3.2.23]
- 108345642: ubiquitin-conjugating enzyme E2 2 [K10573; EC 2.3.2.23]
- 108325129: uncharacterized protein LOC108325129 isoform X1 [K06688; EC 2.3.2.23]
- 108340709: ubiquitin-conjugating enzyme E2 20 [K06688; EC 2.3.2.23]
- 108321344: ubiquitin-conjugating enzyme E2 28 [K06689; EC 2.3.2.23]
- 108326655: ubiquitin-conjugating enzyme E2 28 [K06689; EC 2.3.2.23]
- 108330121: ubiquitin-conjugating enzyme E2 28 [K06689; EC 2.3.2.23]
- 108331700: ubiquitin-conjugating enzyme E2 28 [K06689; EC 2.3.2.23]
- 108338152: ubiquitin-conjugating enzyme E2 10 [K06689; EC 2.3.2.23]
- 108340299: ubiquitin-conjugating enzyme E2 28 [K06689; EC 2.3.2.23]
- 108345735: ubiquitin-conjugating enzyme E2-17 kDa [K06689; EC 2.3.2.23]
- 108320835: constitutive photomorphogenesis protein 10 [K20217; EC 2.3.2.23]
- 108319660: ubiquitin-conjugating enzyme E2 7 [K10575; EC 2.3.2.23]
- 108332305: ubiquitin-conjugating enzyme E2 7 [K10575; EC 2.3.2.23]
- 108321178: ubiquitin-conjugating enzyme E2-23 kDa isoform X1 [K10576; EC 2.3.2.23]
- 108327768: ubiquitin-conjugating enzyme E2-23 kDa [K10576; EC 2.3.2.23]
- 108346904: ubiquitin-conjugating enzyme E2 5 isoform X1 [K10576; EC 2.3.2.23]
- 108347717: ubiquitin-conjugating enzyme E2-23 kDa isoform X1 [K10576; EC 2.3.2.23]
- 108323768: SUMO-conjugating enzyme SCE1 [K10577]
- 108335914: SUMO-conjugating enzyme SCE1 [K10577]
- 108333525: ubiquitin-conjugating enzyme E2 32 [K10578; EC 2.3.2.23]
- 108341858: ubiquitin-conjugating enzyme E2 32 [K10578; EC 2.3.2.23]
- 108347714: ubiquitin-conjugating enzyme E2 34 [K04554; EC 2.3.2.23]
- 108329876: ubiquitin-conjugating enzyme E2 27 [K04649; EC 2.3.2.23]
- 108335697: NEDD8-conjugating enzyme Ubc12 [K10579; EC 2.3.2.34]
- 108345038: NEDD8-conjugating enzyme Ubc12 [K10579; EC 2.3.2.34]
- 108333960: ubiquitin-conjugating enzyme E2 35 [K10580; EC 2.3.2.23]
- 108340444: ubiquitin-conjugating enzyme E2 35 [K10580; EC 2.3.2.23]
- 108318758: probable ubiquitin-conjugating enzyme E2 26 isoform X1 [K10581; EC 2.3.2.24]
- 108319705: putative ubiquitin-conjugating enzyme E2 38 [K10581; EC 2.3.2.24]
- 108320700: probable ubiquitin-conjugating enzyme E2 24 [K10581; EC 2.3.2.24]
- 108326000: probable ubiquitin-conjugating enzyme E2 23 [K10581; EC 2.3.2.24]
- 108329974: putative ubiquitin-conjugating enzyme E2 38 [K10581; EC 2.3.2.24]
- 108334208: probable ubiquitin-conjugating enzyme E2 25 isoform X2 [K10581; EC 2.3.2.24]
- 108335074: putative ubiquitin-conjugating enzyme E2 38 [K10581; EC 2.3.2.24]
- 108342933: probable ubiquitin-conjugating enzyme E2 24 [K10581; EC 2.3.2.24]
- 108328841: ubiquitin-conjugating enzyme E2 22 [K10583; EC 2.3.2.23]
- 108335984: probable ubiquitin-conjugating enzyme E2 16 [K10688; EC 2.3.2.23, 2.3.2.25]
- 108322443: E3 ubiquitin-protein ligase UPL7 isoform X1 [K10588; EC 2.3.2.26]
- 108342814: E3 ubiquitin-protein ligase UPL6 isoform X1 [K10589; EC 2.3.2.26]
- 108343715: E3 ubiquitin-protein ligase UPL6 isoform X2 [K10589; EC 2.3.2.26]
- 108324567: E3 ubiquitin-protein ligase UPL4 [K10590; EC 2.3.2.26]
- 108326050: E3 ubiquitin-protein ligase UPL4 isoform X1 [K10590; EC 2.3.2.26]
- 108331467: E3 ubiquitin-protein ligase UPL3 [K10590; EC 2.3.2.26]
- 108340212: E3 ubiquitin-protein ligase UPL3 [K10590; EC 2.3.2.26]
- 108319105: E3 ubiquitin-protein ligase UPL1-like isoform X1 [K10592; EC 2.3.2.26]
- 108330565: E3 ubiquitin-protein ligase UPL1 [K10592; EC 2.3.2.26]
- 108337287: E3 ubiquitin-protein ligase UPL1 [K10592; EC 2.3.2.26]
- 108345661: probable ubiquitin conjugation factor E4 isoform X1 [K10597; EC 2.3.2.27]
- 108328537: E3 ubiquitin-protein ligase CHIP [K09561; EC 2.3.2.27]
- 108347564: E3 ubiquitin-protein ligase CHIP [K09561; EC 2.3.2.27]
- 108336052: peptidyl-prolyl cis-trans isomerase CYP65 isoform X3 [K10598; EC 5.2.1.8]
- 108326316: pre-mRNA-processing factor 19 [K10599; EC 2.3.2.27]
- 108321017: E3 ubiquitin-protein ligase SINA-like 10 [K04506; EC 2.3.2.27]
- 108326932: E3 ubiquitin-protein ligase SINAT2 [K04506; EC 2.3.2.27]
- 108332112: E3 ubiquitin-protein ligase SINAT5 [K04506; EC 2.3.2.27]
- 108334434: E3 ubiquitin-protein ligase DIS1 [K04506; EC 2.3.2.27]
- 108338179: E3 ubiquitin-protein ligase SINAT5 isoform X1 [K04506; EC 2.3.2.27]
- 108340423: E3 ubiquitin-protein ligase DIS1 [K04506; EC 2.3.2.27]
- 108343175: E3 ubiquitin-protein ligase SINAT3 [K04506; EC 2.3.2.27]
- 108338123: E3 ubiquitin-protein ligase COP1 [K10143; EC 2.3.2.27]
- 108323904: E3 ubiquitin-protein ligase MIEL1 [K10144; EC 2.3.2.27]
- 108331533: probable E3 ubiquitin-protein ligase RZFP34 [K10144; EC 2.3.2.27]
- 108340371: E3 ubiquitin-protein ligase RZFP34 [K10144; EC 2.3.2.27]
- 108341960: E3 ubiquitin-protein ligase MIEL1 [K10144; EC 2.3.2.27]
- 108320367: E4 SUMO-protein ligase PIAL2 isoform X1 [K04706; EC 2.3.2.-]
- 108320905: ERAD-associated E3 ubiquitin-protein ligase HRD1B [K10601; EC 2.3.2.27]
- 108333295: RING-box protein 1a [K03868; EC 2.3.2.32]
- 108338955: RING-box protein 1a [K03868; EC 2.3.2.32]
- 108321135: cullin-1 isoform X1 [K03347]
- 108346100: cullin-1 [K03347]
- 108321303: SKP1-like protein 1B [K03094]
- 108331277: SKP1-like protein 14 [K03094]
- 108331438: SKP1-like protein 1A [K03094]
- 108331909: F-box protein SKP2B [K03875]
- 108338715: F-box protein SKP2B [K03875]
- 108333302: uncharacterized protein LOC108333302 [K03872]
- 108325070: uncharacterized protein LOC108325070 isoform X1 [K03873]
- 108318883: cullin-3A-like [K03869]
- 108345728: cullin-3A [K03869]
- 108343138: cullin-4 [K10609]
- 108321890: DNA damage-binding protein 1 [K10610]
- 108343861: protein DAMAGED DNA-BINDING 2 [K10140]
- 108329979: WD repeat-containing protein ATCSA-1 [K10570]
- 108320877: light-mediated development protein DET1 isoform X1 [K10571]
- 108332590: anaphase-promoting complex subunit 11 [K03358]
- 108329484: anaphase-promoting complex subunit 2 [K03349]
- 108320844: cell division cycle 20.1, cofactor of APC complex [K03363]
- 108325809: cell division cycle 20.2, cofactor of APC complex [K03363]
- 108328176: cell division cycle 20.2, cofactor of APC complex [K03363]
- 108327760: protein FIZZY-RELATED 3 [K03364]
- 108336131: protein FIZZY-RELATED 1 [K03364]
- 108344337: protein FIZZY-RELATED 2 [K03364]
- 108338127: anaphase-promoting complex subunit 1 isoform X1 [K03348]
- 108329208: cell division cycle protein 27 homolog B isoform X1 [K03350]
- 108345979: cell division cycle protein 27 homolog B [K03350]
- 108343835: anaphase-promoting complex subunit 4 [K03351]
- 108338583: anaphase-promoting complex subunit 5 [K03352]
- 108338890: anaphase-promoting complex subunit 6 [K03353]
- 108341080: anaphase-promoting complex subunit 7 [K03354]
- 108336111: anaphase-promoting complex subunit 8 [K03355]
- 108335206: anaphase-promoting complex subunit 10 [K03357]
- 108328568: anaphase-promoting complex subunit 13 [K12456]

Name of this pathway: Ubiquitin mediated proteolysis - Vigna angularis (adzuki bean)
KEGG pathway var04120
Class: Genetic Information Processing > Folding, sorting and degradation
